Pyrimidine metabolism - Parasteatoda tepidariorum (common house spider)
KEGG pathway ptep00240
Organism: Parasteatoda tepidariorum (common house spider) (Eukaryotes > Animals > other Arthropods > Chelicerates)
Projected from a reference pathway through KEGG orthologs, so not all of it need apply to this organism.
Class: Metabolism > Nucleotide metabolism

## Pyrimidine deoxyribonucleotide biosynthesis, UDP => dTTP (module M00938, complete in this genome)
1) UDP => dUDP. dUDP + Thioredoxin disulfide + H2O <=> Thioredoxin + UDP (R02018, EC 1.17.4.1). Catalysed by ribonucleoside-diphosphate reductase subunit M1: RnrL (107443876); ribonucleoside-diphosphate reductase subunit M2: 107449543.
2) dUDP <=> dUTP. ATP + dUDP <=> ADP + dUTP (R02331, EC 2.7.4.6). Catalysed by nucleoside-diphosphate kinase: nmdyn-D7 (107436751), 107454013, awd (107455112), 110282427.
3) dUTP => dUMP. dUTP + H2O <=> dUMP + Diphosphate (R02100, EC 3.6.1.23). Catalysed by dUTP diphosphatase: dUTPase (107455398).
4) dUMP => dTMP. dUMP + 5,10-Methylenetetrahydrofolate <=> Dihydrofolate + dTMP (R02101, EC 2.1.1.45). Catalysed by thymidylate synthase: Ts (107442738).
5) dTMP => dTDP. ATP + dTMP <=> ADP + dTDP (R02094, EC 2.7.4.9). Catalysed by dTMP kinase: 107441575.
6) dTDP <=> dTTP. ATP + dTDP <=> ADP + dTTP (R02093, EC 2.7.4.6). Catalysed by nucleoside-diphosphate kinase: nmdyn-D7, 107454013, awd, 110282427.

## Pyrimidine ribonucleotide biosynthesis, UMP => UDP/UTP,CDP/CTP (module M00052, complete in this genome)
1) UMP <=> UDP. ATP + UMP <=> ADP + UDP (R00158, EC 2.7.4.14). Catalysed by UMP-CMP kinase: Cmpk (107452448).
2) UDP <=> UTP. ATP + UDP <=> ADP + UTP (R00156, EC 2.7.4.6). Catalysed by nucleoside-diphosphate kinase: nmdyn-D7, 107454013, awd, 110282427.
3) UTP => CTP. ATP + UTP + Ammonia <=> ADP + Orthophosphate + CTP (R00571, EC 6.3.4.2). Catalysed by CTP synthase: Ctps (107439477). Alternatively: ATP + UTP + L-Glutamine + H2O <=> ADP + Orthophosphate + CTP + L-Glutamate (R00573, EC 6.3.4.2). Catalysed by CTP synthase: Ctps.
4) CTP <=> CDP. ATP + CDP <=> ADP + CTP (R00570, EC 2.7.4.6). Catalysed by nucleoside-diphosphate kinase: nmdyn-D7, 107454013, awd, 110282427.

## Deoxyribonucleotide biosynthesis, ADP/GDP/CDP/UDP => dATP/dGTP/dCTP/dUTP (module M00053, complete in this genome)
1) ADP => dADP. dADP + Thioredoxin disulfide + H2O <=> Thioredoxin + ADP (R02017, EC 1.17.4.1). Catalysed by ribonucleoside-diphosphate reductase subunit M1: RnrL; ribonucleoside-diphosphate reductase subunit M2: 107449543.
2) dADP => dATP. ATP + dADP <=> ADP + dATP (R01137, EC 2.7.4.6). Catalysed by nucleoside-diphosphate kinase: nmdyn-D7, 107454013, awd, 110282427.
3) New starting compound: GDP => dGDP. dGDP + Thioredoxin disulfide + H2O <=> GDP + Thioredoxin (R02019, EC 1.17.4.1). Catalysed by ribonucleoside-diphosphate reductase subunit M1: RnrL; ribonucleoside-diphosphate reductase subunit M2: 107449543.
4) dGDP => dGTP. ATP + dGDP <=> ADP + dGTP (R01857, EC 2.7.4.6). Catalysed by nucleoside-diphosphate kinase: nmdyn-D7, 107454013, awd, 110282427.
5) New starting compound: CDP => dCDP. dCDP + Thioredoxin disulfide + H2O <=> Thioredoxin + CDP (R02024, EC 1.17.4.1). Catalysed by ribonucleoside-diphosphate reductase subunit M1: RnrL; ribonucleoside-diphosphate reductase subunit M2: 107449543.
6) dCDP <=> dCTP. ATP + dCDP <=> ADP + dCTP (R02326, EC 2.7.4.6). Catalysed by nucleoside-diphosphate kinase: nmdyn-D7, 107454013, awd, 110282427.
7) New starting compound: UDP => dUDP. Reaction R02018 (RnrL, 107449543), as in step 1 of module M00938.
8) dUDP <=> dUTP. Reaction R02331 (nmdyn-D7, 107454013, awd, 110282427), as in step 2 of module M00938.

## De novo pyrimidine biosynthesis, glutamine (+ PRPP) => UMP (module M00051, partly present)
1) L-Glutamine => Carbamoyl phosphate. 2 ATP + L-Glutamine + HCO3- + H2O <=> 2 ADP + Orthophosphate + L-Glutamate + Carbamoyl phosphate (R00575, EC 6.3.5.5). Catalysed by carbamoyl-phosphate synthase / aspartate carbamoyltransferase / dihydroorotase: r (107440496).
2) Carbamoyl phosphate => N-Carbamoyl-L-aspartate. Carbamoyl phosphate + L-Aspartate <=> Orthophosphate + N-Carbamoyl-L-aspartate (R01397, EC 2.1.3.2). Catalysed by carbamoyl-phosphate synthase / aspartate carbamoyltransferase / dihydroorotase: r.
3) N-Carbamoyl-L-aspartate <=> (S)-Dihydroorotate. (S)-Dihydroorotate + H2O <=> N-Carbamoyl-L-aspartate (R01993, EC 3.5.2.3). Catalysed by carbamoyl-phosphate synthase / aspartate carbamoyltransferase / dihydroorotase: r.
4) (S)-Dihydroorotate <=> Orotate. (S)-Dihydroorotate + Quinone <=> Orotate + Hydroquinone (R01868, EC 1.3.5.2). Catalysed by dihydroorotate dehydrogenase: Dhod (107452421).
5) Orotate + 5-Phospho-alpha-D-ribose 1-diphosphate <=> Orotidine 5'-phosphate. Orotidine 5'-phosphate + Diphosphate <=> Orotate + 5-Phospho-alpha-D-ribose 1-diphosphate (R01870, EC 2.4.2.10). Catalysed by uridine monophosphate synthetase: 107436971.
6) Orotidine 5'-phosphate => UMP. Orotidine 5'-phosphate <=> UMP + CO2 (R00965, EC 4.1.1.23). Catalysed by uridine monophosphate synthetase: 107436971.

## Pyrimidine degradation, uracil => beta-alanine, thymine => 3-aminoisobutanoate (module M00046, partly present)
1) Uracil <=> 5,6-Dihydrouracil. Reaction R00978 or R00977. No gene is listed for this step.
2) 5,6-Dihydrouracil <=> 3-Ureidopropionate. 5,6-Dihydrouracil + H2O <=> 3-Ureidopropionate (R02269, EC 3.5.2.2). Catalysed by dihydropyrimidinase: CRMP (107436645).
3) 3-Ureidopropionate => beta-Alanine. 3-Ureidopropionate + H2O <=> beta-Alanine + CO2 + Ammonia (R00905, EC 3.5.1.6). Catalysed by beta-ureidopropionase: 107446963.
4) New starting compound: Thymine <=> (R)-5,6-Dihydrothymine. Reaction R01415 or R11026. No gene is listed for this step.
5) (R)-5,6-Dihydrothymine <=> (R)-3-Ureidoisobutyrate. (R)-5,6-Dihydrothymine + H2O <=> (R)-3-Ureidoisobutyrate (R03055, EC 3.5.2.2). Catalysed by dihydropyrimidinase: CRMP.
6) (R)-3-Ureidoisobutyrate => (R)-3-Amino-2-methylpropanoate. (R)-3-Ureidoisobutyrate + H2O <=> (R)-3-Amino-2-methylpropanoate + CO2 + Ammonia (R04666, EC 3.5.1.6). Catalysed by beta-ureidopropionase: 107446963.

## Further reactions
- UMP => Uridine. UMP + H2O <=> Uridine + Orthophosphate (R00963, EC 3.1.3.5). Catalysed by 5'-nucleotidase: 107439989, 107444155, 107453665; 5'-nucleotidase: 107439410, 107451812.
- Uridine => UMP. ATP + Uridine <=> ADP + UMP (R00964, EC 2.7.1.48). Catalysed by uridine kinase: l(2)k01209 (107442253), Uck (107452099).
- Uracil <=> Pseudouridine 5'-phosphate. Uracil + D-Ribose 5-phosphate <=> Pseudouridine 5'-phosphate + H2O (R01055, EC 4.2.1.70). Catalysed by pseudouridylate synthase / pseudouridine kinase: 107440814.
- Uridine => UMP. UTP + Uridine <=> UDP + UMP (R00967). Catalysed by uridine kinase: l(2)k01209, Uck.
- Uridine => UMP. GTP + Uridine <=> GDP + UMP (R00968, EC 2.7.1.48). Catalysed by uridine kinase: l(2)k01209, Uck.
- Uridine => UMP. ITP + Uridine <=> IDP + UMP (R00970). Catalysed by uridine kinase: l(2)k01209, Uck.
- Uridine <=> Uracil. Uridine + Orthophosphate <=> Uracil + alpha-D-Ribose 1-phosphate (R01876, EC 2.4.2.3). Catalysed by uridine phosphorylase: 107448981.
- Uridine => UMP. dGTP + Uridine <=> dGDP + UMP (R01880). Catalysed by uridine kinase: l(2)k01209, Uck.
- Uridine => UMP. dTTP + Uridine <=> dTDP + UMP (R02097). Catalysed by uridine kinase: l(2)k01209, Uck.
- Uridine => UMP. dCTP + Uridine <=> dCDP + UMP (R02327). Catalysed by uridine kinase: l(2)k01209, Uck.
- Uridine => UMP. dUTP + Uridine <=> dUDP + UMP (R02332). Catalysed by uridine kinase: l(2)k01209, Uck.
- UDP => UMP. UDP + H2O <=> UMP + Orthophosphate (R00155, EC 3.6.1.6). Catalysed by ectonucleoside triphosphate diphosphohydrolase 5/6: 107438620, 107438621, 107438622, 107438623; soluble calcium-activated nucleotidase 1: 107448313.
- dUMP => dUDP. ATP + dUMP <=> ADP + dUDP (R02098, EC 2.7.4.9). Catalysed by dTMP kinase: 107441575.
- dUMP => Deoxyuridine. dUMP + H2O <=> Deoxyuridine + Orthophosphate (R02102, EC 3.1.3.5, 3.1.3.89). Catalysed by 5'-nucleotidase: 107439989, 107444155, 107453665; 5'-deoxynucleotidase: 107437088; 5'-nucleotidase: 107439410, 107451812.
- Deoxyuridine => dUMP. ATP + Deoxyuridine <=> ADP + dUMP (R02099, EC 2.7.1.21). Catalysed by thymidine kinase: 107438745, 107452200.
- Deoxyuridine <=> Uracil. Deoxyuridine + Orthophosphate <=> Uracil + 2-Deoxy-D-ribose 1-phosphate (R02484, EC 2.4.2.3, 2.4.2.4). Catalysed by uridine phosphorylase: 107448981; thymidine phosphorylase: 107439757.
- dTMP => Thymidine. dTMP + H2O <=> Thymidine + Orthophosphate (R01569, EC 3.1.3.5, 3.1.3.89). Catalysed by 5'-nucleotidase: 107439989, 107444155, 107453665; 5'-deoxynucleotidase: 107437088; 5'-nucleotidase: 107439410, 107451812.
- Thymidine => dTMP. ATP + Thymidine <=> ADP + dTMP (R01567, EC 2.7.1.21). Catalysed by thymidine kinase: 107438745, 107452200.
- Thymidine <=> Thymine + 2-Deoxy-D-ribose 1-phosphate. Thymidine + Orthophosphate <=> Thymine + 2-Deoxy-D-ribose 1-phosphate (R01570, EC 2.4.2.4). Catalysed by thymidine phosphorylase: 107439757.
- dTTP => dTMP. dTTP + H2O <=> dTMP + Diphosphate (R11323, EC 3.6.1.9). Catalysed by ectonucleotide pyrophosphatase/phosphodiesterase family member 1/3: 107450275, 107450284.
- UTP => UMP. UTP + H2O <=> UMP + Diphosphate (R00662, EC 3.6.1.9). Catalysed by ectonucleotide pyrophosphatase/phosphodiesterase family member 1/3: 107450275, 107450284.
- CTP => CMP. CTP + H2O <=> CMP + Diphosphate (R00515, EC 3.6.1.9). Catalysed by ectonucleotide pyrophosphatase/phosphodiesterase family member 1/3: 107450275, 107450284.
- Cytidine => CMP. ATP + Cytidine <=> ADP + CMP (R00513, EC 2.7.1.48). Catalysed by uridine kinase: l(2)k01209, Uck.
- CMP => Cytidine. CMP + H2O <=> Cytidine + Orthophosphate (R00511, EC 3.1.3.5, 3.1.3.91). Catalysed by 5'-nucleotidase: 107439989, 107444155, 107453665; 5'-nucleotidase: 107439410, 107451812; 7-methylguanosine nucleotidase: cN-IIIB (107448656).
- Cytidine => CMP. UTP + Cytidine <=> UDP + CMP (R00516). Catalysed by uridine kinase: l(2)k01209, Uck.
- CMP <=> CDP. ATP + CMP <=> ADP + CDP (R00512, EC 2.7.4.14). Catalysed by UMP-CMP kinase: Cmpk.
- dCTP => dCMP. dCTP + H2O <=> dCMP + Diphosphate (R01668, EC 3.6.1.12). Catalysed by dCTP diphosphatase: 107455944.
- dCMP => dUMP. dCMP + H2O <=> dUMP + Ammonia (R01663, EC 3.5.4.12). Catalysed by dCMP deaminase: 107447921.
- dCMP => Deoxycytidine. dCMP + H2O <=> Deoxycytidine + Orthophosphate (R01664, EC 3.1.3.5, 3.1.3.89). Catalysed by 5'-nucleotidase: 107439989, 107444155, 107453665; 5'-deoxynucleotidase: 107437088; 5'-nucleotidase: 107439410, 107451812.
- dCMP <=> dCDP. ATP + dCMP <=> ADP + dCDP (R01665, EC 2.7.4.14). Catalysed by UMP-CMP kinase: Cmpk.
- 2'-Deoxy-5-hydroxymethylcytidine-5'-diphosphate => 2'-Deoxy-5-hydroxymethylcytidine-5'-triphosphate. 2'-Deoxy-5-hydroxymethylcytidine-5'-diphosphate + ATP <=> 2'-Deoxy-5-hydroxymethylcytidine-5'-triphosphate + ADP (R00139, EC 2.7.4.6). Catalysed by nucleoside-diphosphate kinase: nmdyn-D7, 107454013, awd, 110282427.
- Deoxycytidine => Deoxyuridine. Deoxycytidine + H2O <=> Deoxyuridine + Ammonia (R02485, EC 3.5.4.5). Catalysed by cytidine deaminase: 107439156.
- Cytidine => CMP. GTP + Cytidine <=> GDP + CMP (R00517, EC 2.7.1.48). Catalysed by uridine kinase: l(2)k01209, Uck.
- Cytidine => CMP. dATP + Cytidine <=> dADP + CMP (R01548). Catalysed by uridine kinase: l(2)k01209, Uck.
- Cytidine => Uridine. Cytidine + H2O <=> Uridine + Ammonia (R01878, EC 3.5.4.5). Catalysed by cytidine deaminase: 107439156.
- Cytidine => CMP. dGTP + Cytidine <=> dGDP + CMP (R02091). Catalysed by uridine kinase: l(2)k01209, Uck.
- Cytidine => CMP. dCTP + Cytidine <=> dCDP + CMP (R02371). Catalysed by uridine kinase: l(2)k01209, Uck.
- Cytidine => CMP. dUTP + Cytidine <=> dUDP + CMP (R02372). Catalysed by uridine kinase: l(2)k01209, Uck.
- Pseudouridine => Pseudouridine 5'-phosphate. ATP + Pseudouridine <=> ADP + Pseudouridine 5'-phosphate (R03315, EC 2.7.1.83). Catalysed by pseudouridylate synthase / pseudouridine kinase: 107440814.

## Modules complete in this genome
- Pyrimidine ribonucleotide biosynthesis, UMP => UDP/UTP,CDP/CTP (M00052)
- Deoxyribonucleotide biosynthesis, ADP/GDP/CDP/UDP => dATP/dGTP/dCTP/dUTP (M00053)
- Pyrimidine deoxyribonucleotide biosynthesis, UDP => dTTP (M00938)
